Organism: Vanilla planifolia
Source: MapMan bin assignment (PLAZA 5.0)

Genes assigned to this bin (2):
- HPP92_024919
- HPP92_024920

MapMan bin: Secondary metabolism > phenolics > flavonoid biosynthesis > dihydroflavonols > flavonoid 3'-hydroxylase
Identifier: 9.2.2.5.1
Parent bin: Secondary metabolism > phenolics > flavonoid biosynthesis > dihydroflavonols
